MapMan bin: Carbohydrate metabolism > nucleotide sugar biosynthesis > nucleotide rhamnose biosynthesis > UDP-L-rhamnose synthase (RHM)
Species: Triticum aestivum
Database: MapMan bin assignment (PLAZA 5.0)
Identifier: 3.13.6.1
Parent bin: Carbohydrate metabolism > nucleotide sugar biosynthesis > nucleotide rhamnose biosynthesis

Genes assigned to this bin (8):
LOC123085466, LOC123092576, LOC123110178, LOC123119228, LOC123171894, TraesCS1A03G0782200, TraesCS1B03G0897400, TraesCS4D03G0504000
